Organism: Rattus norvegicus (translated from human by orthology)
Evidence: text mining, prediction, high-throughput screens or automatic expansion of pathway diagrams; not curated as such by hand

Text-mined or predicted regulation:
- Mtor acts on [this gene product] [Sparser; PMID 35174767]
- Transcription factors without a cited paper, each regulates transcription of [this gene product]: Gata3, Prdm14, Zfp263 [PAZAR, DoRothEA confidence D]; Spi1, Tfap2c [ARACNe-GTEx, PAZAR, DoRothEA confidence D]

Target: Vamp8
Identifier: F1LNT8